16S rRNA modification in Levilactobacillus brevis LMT1-73

Genome GCF_003813165.1 (Bacilli); 11 of 16 orthologous groups present.

- RsmA, 16S rRNA A1518 and A1519 N6-dimethyltransferase RsmA/KsgA/DIM1 (COG0030; EC 2.1.1.182): EGU21_RS04725 (WP_011667242.1, 296 aa)
- RsmB, 16S rRNA C967 or C1407 C5-methylase, RsmB/RsmF family (COG0144; EC 2.1.1.176): EGU21_RS07430 (WP_069360113.1, 447 aa), EGU21_RS07945 (WP_039104668.1, 452 aa)
- RsmC, 16S rRNA G1207 or 23S rRNA G1835 methylase RsmC/RlmG (COG2813; EC 2.1.1.172;EC 2.1.1.174): EGU21_RS05460 (WP_035464368.1, 203 aa)
- RsmD, 16S rRNA G966 N2-methylase RsmD (COG0742; EC 2.1.1.171): EGU21_RS09545 (WP_021741121.1, 187 aa)
- RsmE, 16S rRNA U1498 N3-methylase RsmE (COG1385; EC 2.1.1.193): EGU21_RS08730 (WP_039104516.1, 250 aa)
- RsmG, 16S rRNA G527 N7-methylase RsmG (COG0357; EC 2.1.1.170): EGU21_RS00860 (WP_021741816.1, 242 aa)
- RmsH, 16S rRNA C1402 N4-methylase RsmH (COG0275; EC 2.1.1.199): EGU21_RS09815 (WP_039107525.1, 314 aa)
- RsmI, 16S rRNA C1402 (ribose-2'-O) methylase RsmI (COG0313; EC 2.1.1.198): EGU21_RS05515 (WP_024855139.1, 293 aa)
- RimM, 16S rRNA maturation factor RimM (COG0806): EGU21_RS07545 (WP_021742574.1, 172 aa)
- RsuA, 16S rRNA U516 or 23S rRNA U2605 pseudouridylate synthase RsuA (COG1187; EC 5.4.99.19): EGU21_RS06960 (WP_225421635.1, 172 aa), EGU21_RS08510 (WP_011667545.1, 240 aa)
- YbeY, 16S rRNA maturation RNase YbeY (COG0319): EGU21_RS08620 (WP_011667523.1, 162 aa)
Not found in this genome: IMP4 (COG2136), Nop10 (COG2260), Tsr3 (COG2042), GAR1 (COG3277), RlmE (COG0293)
